# Pantothenate and CoA biosynthesis - Pseudomonas cavernae
KEGG pathway pcav00770
Organism: Pseudomonas cavernae (Prokaryotes > Bacteria > other Gammaproteobacteria > Pseudomonas)
Projected from a reference pathway through KEGG orthologs, so not all of it need apply to this organism.
Only part of this genome's gene assignments is listed here.
Class: Metabolism > Metabolism of cofactors and vitamins

Pantothenate biosynthesis, valine/L-aspartate => pantothenate (module M00119, complete in this genome):
(1) L-Valine <=> 3-Methyl-2-oxobutanoic acid. L-Valine + 2-Oxoglutarate <=> 3-Methyl-2-oxobutanoic acid + L-Glutamate (R01214, EC 2.6.1.42). Catalysed by branched-chain amino acid aminotransferase: ilvE (D3880_20260).
(2) 3-Methyl-2-oxobutanoic acid => 2-Dehydropantoate. 5,10-Methylenetetrahydrofolate + 3-Methyl-2-oxobutanoic acid + H2O <=> Tetrahydrofolate + 2-Dehydropantoate (R01226, EC 2.1.2.11). Catalysed by 3-methyl-2-oxobutanoate hydroxymethyltransferase: panB (D3880_04365).
(3) 2-Dehydropantoate <=> (R)-Pantoate. (R)-Pantoate + NADP+ <=> 2-Dehydropantoate + NADPH + H+ (R02472, EC 1.1.1.169). Catalysed by 2-dehydropantoate 2-reductase: D3880_00820, D3880_09915, D3880_18230.
(4) New starting compound: L-Aspartate => beta-Alanine. L-Aspartate <=> beta-Alanine + CO2 (R00489, EC 4.1.1.11). Catalysed by aspartate 1-decarboxylase: D3880_04355.
(5) (R)-Pantoate + beta-Alanine => Pantothenate. ATP + (R)-Pantoate + beta-Alanine <=> AMP + Diphosphate + Pantothenate (R02473, EC 6.3.2.1). Catalysed by pantoate--beta-alanine ligase: D3880_04360.

Coenzyme A biosynthesis, pantothenate => CoA (module M00120, complete in this genome):
(1) Pantothenate => D-4'-Phosphopantothenate. ATP + Pantothenate <=> ADP + D-4'-Phosphopantothenate (R03018, EC 2.7.1.33). Catalysed by type III pantothenate kinase: D3880_02705.
(2) D-4'-Phosphopantothenate => (R)-4'-Phosphopantothenoyl-L-cysteine. CTP + D-4'-Phosphopantothenate + L-Cysteine <=> CMP + Diphosphate + (R)-4'-Phosphopantothenoyl-L-cysteine (R04231, EC 6.3.2.5). Catalysed by phosphopantothenoylcysteine decarboxylase / phosphopantothenate---cysteine ligase: coaBC (D3880_21755).
(3) (R)-4'-Phosphopantothenoyl-L-cysteine => Pantetheine 4'-phosphate. (R)-4'-Phosphopantothenoyl-L-cysteine <=> Pantetheine 4'-phosphate + CO2 (R03269, EC 4.1.1.36). Catalysed by phosphopantothenoylcysteine decarboxylase / phosphopantothenate---cysteine ligase: coaBC.
(4) Pantetheine 4'-phosphate <=> Dephospho-CoA. ATP + Pantetheine 4'-phosphate <=> Diphosphate + Dephospho-CoA (R03035, EC 2.7.7.3). Catalysed by pantetheine-phosphate adenylyltransferase: D3880_01280.
(5) Dephospho-CoA => CoA. ATP + Dephospho-CoA <=> ADP + CoA (R00130, EC 2.7.1.24). Catalysed by dephospho-CoA kinase: D3880_18870.

Further reactions:
* 3-Aminopropanal => beta-Alanine. 3-Aminopropanal + NAD+ + H2O <=> beta-Alanine + NADH + H+ (R00904, EC 1.2.1.3). Catalysed by aldehyde dehydrogenase (NAD+): D3880_08980.
* Pantetheine 4'-phosphate <=> Dephospho-CoA. Dephospho-CoA + H2O <=> Pantetheine 4'-phosphate + AMP (R03036, EC 3.6.1.9). Catalysed by nucleoside triphosphate diphosphatase: D3880_07045.
* CoA + Apo-[acyl-carrier protein] => Acyl-carrier protein + Adenosine 3',5'-bisphosphate. CoA + Apo-[acyl-carrier protein] <=> Adenosine 3',5'-bisphosphate + Acyl-carrier protein (R01625, EC 2.7.8.7). Catalysed by enterobactin synthetase component D / holo-[acyl-carrier protein] synthase: D3880_15735.
* Acyl-carrier protein => Pantetheine 4'-phosphate + Apo-[acyl-carrier protein]. Acyl-carrier protein + H2O <=> Pantetheine 4'-phosphate + Apo-[acyl-carrier protein] (R01623, EC 3.1.4.14). Catalysed by acyl carrier protein phosphodiesterase: D3880_18020.
* Pyruvate => (S)-2-Acetolactate. (S)-2-Acetolactate + CO2 <=> 2 Pyruvate (R00226, EC 2.2.1.6). Catalysed by acetolactate synthase I/II/III large subunit: D3880_04490, D3880_15245; acetolactate synthase I/III small subunit: D3880_04495.
* (S)-2-Acetolactate => (R)-2,3-Dihydroxy-3-methylbutanoate. (R)-2,3-Dihydroxy-3-methylbutanoate + NADP+ <=> (S)-2-Acetolactate + NADPH + H+ (R04439, EC 1.1.1.86). Catalysed by ketol-acid reductoisomerase: ilvC (D3880_04500).
* (R)-2,3-Dihydroxy-3-methylbutanoate => 3-Methyl-2-oxobutanoic acid. (R)-2,3-Dihydroxy-3-methylbutanoate <=> 3-Methyl-2-oxobutanoic acid + H2O (R04441, EC 4.2.1.9). Catalysed by dihydroxy-acid dehydratase: D3880_01240, ilvD (D3880_11925).
* Pantetheine => Pantetheine 4'-phosphate. ATP + Pantetheine <=> ADP + Pantetheine 4'-phosphate (R02971, EC 2.7.1.33). Catalysed by type III pantothenate kinase: D3880_02705.
* N-((R)-Pantothenoyl)-L-cysteine => (R)-4'-Phosphopantothenoyl-L-cysteine. ATP + N-((R)-Pantothenoyl)-L-cysteine <=> ADP + (R)-4'-Phosphopantothenoyl-L-cysteine (R04391, EC 2.7.1.33). Catalysed by type III pantothenate kinase: D3880_02705.

Modules complete in this genome:
* Valine/isoleucine biosynthesis, pyruvate => valine / 2-oxobutanoate => isoleucine (M00019)
* Pantothenate biosynthesis, valine/L-aspartate => pantothenate (M00119)
* Coenzyme A biosynthesis, pantothenate => CoA (M00120)
